Organism: Capsicum annuum
Source: MapMan bin assignment (PLAZA 5.0)

Genes assigned to this bin (1):
- CAN.G1061.14

MapMan bin: Carbohydrate metabolism > starch metabolism > biosynthesis > starch synthase activities > starch synthase (SS5)
Identifier: 3.2.2.4.5
Parent bin: Carbohydrate metabolism > starch metabolism > biosynthesis > starch synthase activities
